Organism: Spirochaeta isovalerica. Proteins placed by automatic annotation (unreviewed entries).

Sub-pathway: isocitrate from oxaloacetate
Step 1 of 2: citrate synthase (unknown stereospecificity) (EC 2.3.3.16); citrate (Si)-synthase (EC 2.3.3.1). Genes: HNR50_000821 (A0A841R8Y9)
  oxaloacetate + acetyl-CoA + H2O = citrate + CoA + H(+) [RHEA:16845]
Step 2 of 2: aconitate hydratase (EC 4.2.1.3). Genes: HNR50_003027 (A0A841RDP1)
  citrate = D-threo-isocitrate [RHEA:10336]

Not placed at a step:
Other members. Genes: HNR50_004209 (A0A841RID6)

Pathway: tricarboxylic acid cycle (carbohydrate metabolism) in Spirochaeta isovalerica.
